# Peptidoglycan biosynthesis - Streptomyces platensis
KEGG pathway spla00550
Organism: Streptomyces platensis (Prokaryotes > Bacteria > Actinomycetota > Streptomyces)
Derived from the reference map by orthology, which does not show that the pathway is active here.
Only part of this genome's gene assignments is listed here.
Class: Metabolism > Glycan biosynthesis and metabolism

Reactions
UDP-N-acetyl-alpha-D-glucosamine => UDP-N-acetyl-3-(1-carboxyvinyl)-D-glucosamine. Phosphoenolpyruvate + UDP-N-acetyl-alpha-D-glucosamine <=> UDP-N-acetyl-3-(1-carboxyvinyl)-D-glucosamine + Orthophosphate (R00660, EC 2.5.1.7). Catalysed by UDP-N-acetylglucosamine 1-carboxyvinyltransferase: CP981_06605, murA (CP981_14975), CP981_29520.
UDP-N-acetyl-3-(1-carboxyvinyl)-D-glucosamine => UDP-N-acetylmuramate. UDP-N-acetylmuramate + NAD+ <=> UDP-N-acetyl-3-(1-carboxyvinyl)-D-glucosamine + NADH + H+ (R03191, EC 1.3.1.98). Catalysed by UDP-N-acetylmuramate dehydrogenase: CP981_17465, CP981_33930.
UDP-N-acetylmuramate => UDP-N-acetylmuramoyl-L-alanine. ATP + UDP-N-acetylmuramate + L-Alanine <=> ADP + Orthophosphate + UDP-N-acetylmuramoyl-L-alanine (R03193, EC 6.3.2.8). Catalysed by UDP-N-acetylmuramate--alanine ligase: CP981_29770.
UDP-N-acetylmuramoyl-L-alanine => UDP-N-acetylmuramoyl-L-alanyl-D-glutamate. ATP + UDP-N-acetylmuramoyl-L-alanine + D-Glutamate <=> ADP + Orthophosphate + UDP-N-acetylmuramoyl-L-alanyl-D-glutamate (R02783, EC 6.3.2.9). Catalysed by UDP-N-acetylmuramoylalanine--D-glutamate ligase: CP981_10335.
UDP-N-acetylmuramoyl-L-alanyl-gamma-D-glutamyl-L-lysine + D-Alanyl-D-alanine => UDPMurNAc(oyl-L-Ala-D-gamma-Glu-L-Lys-D-Ala-D-Ala). ATP + UDP-N-acetylmuramoyl-L-alanyl-gamma-D-glutamyl-L-lysine + D-Alanyl-D-alanine <=> ADP + Orthophosphate + UDPMurNAc(oyl-L-Ala-D-gamma-Glu-L-Lys-D-Ala-D-Ala) (R04573, EC 6.3.2.10). Catalysed by UDP-N-acetylmuramoyl-tripeptide--D-alanyl-D-alanine ligase: murF (CP981_10345).
UDPMurNAc(oyl-L-Ala-D-gamma-Glu-L-Lys-D-Ala-D-Ala) + di-trans,poly-cis-Undecaprenyl phosphate => MurAc(oyl-L-Ala-D-gamma-Glu-L-Lys-D-Ala-D-Ala)-diphospho-undecaprenol. UDPMurNAc(oyl-L-Ala-D-gamma-Glu-L-Lys-D-Ala-D-Ala) + di-trans,poly-cis-Undecaprenyl phosphate <=> UMP + MurAc(oyl-L-Ala-D-gamma-Glu-L-Lys-D-Ala-D-Ala)-diphospho-undecaprenol (R05629, EC 2.7.8.13). Catalysed by phospho-N-acetylmuramoyl-pentapeptide-transferase: CP981_10340.
MurAc(oyl-L-Ala-D-gamma-Glu-L-Lys-D-Ala-D-Ala)-diphospho-undecaprenol => Undecaprenyl-diphospho-N-acetylmuramoyl-(N-acetylglucosamine)-L-alanyl-gamma-D-glutamyl-L-lysyl-D-alanyl-D-alanine. MurAc(oyl-L-Ala-D-gamma-Glu-L-Lys-D-Ala-D-Ala)-diphospho-undecaprenol + UDP-N-acetyl-alpha-D-glucosamine <=> Undecaprenyl-diphospho-N-acetylmuramoyl-(N-acetylglucosamine)-L-alanyl-gamma-D-glutamyl-L-lysyl-D-alanyl-D-alanine + UDP (R05662, EC 2.4.1.227). Catalysed by UDP-N-acetylglucosamine--N-acetylmuramyl-(pentapeptide) pyrophosphoryl-undecaprenol N-acetylglucosamine transferase: murG (CP981_10325), CP981_26855.
Undecaprenyl-diphospho-N-acetylmuramoyl-(N-acetylglucosamine)-L-alanyl-gamma-D-glutamyl-L-lysyl-D-alanyl-D-alanine => Undecaprenyl-diphospho-N-acetylmuramoyl-(N-acetylglucosamine)-L-alanyl-D-isoglutaminyl-L-lysyl-D-alanyl-D-alanine. ATP + Undecaprenyl-diphospho-N-acetylmuramoyl-(N-acetylglucosamine)-L-alanyl-gamma-D-glutamyl-L-lysyl-D-alanyl-D-alanine + Ammonia <=> ADP + Orthophosphate + Undecaprenyl-diphospho-N-acetylmuramoyl-(N-acetylglucosamine)-L-alanyl-D-isoglutaminyl-L-lysyl-D-alanyl-D-alanine (R05030, EC 6.3.5.13). Catalysed by lipid II isoglutaminyl synthase (glutamine-hydrolysing): CP981_35520; lipid II isoglutaminyl synthase (glutamine-hydrolysing): CP981_35525.
UDP-N-acetylmuramoyl-L-alanyl-D-glutamate => UDP-N-acetylmuramoyl-L-alanyl-gamma-D-glutamyl-meso-2,6-diaminopimelate. ATP + UDP-N-acetylmuramoyl-L-alanyl-D-glutamate + meso-2,6-Diaminoheptanedioate <=> ADP + Orthophosphate + UDP-N-acetylmuramoyl-L-alanyl-gamma-D-glutamyl-meso-2,6-diaminopimelate (R02788, EC 6.3.2.13). Catalysed by UDP-N-acetylmuramoyl-L-alanyl-D-glutamate--2,6-diaminopimelate ligase: CP981_10350.
UDP-N-acetylmuramoyl-L-alanyl-gamma-D-glutamyl-meso-2,6-diaminopimelate + D-Alanyl-D-alanine => UDP-N-acetylmuramoyl-L-alanyl-D-glutamyl-6-carboxy-L-lysyl-D-alanyl-D-alanine. ATP + UDP-N-acetylmuramoyl-L-alanyl-gamma-D-glutamyl-meso-2,6-diaminopimelate + D-Alanyl-D-alanine <=> ADP + Orthophosphate + UDP-N-acetylmuramoyl-L-alanyl-D-glutamyl-6-carboxy-L-lysyl-D-alanyl-D-alanine (R04617, EC 6.3.2.10). Catalysed by UDP-N-acetylmuramoyl-tripeptide--D-alanyl-D-alanine ligase: murF.
UDP-N-acetylmuramoyl-L-alanyl-D-glutamyl-6-carboxy-L-lysyl-D-alanyl-D-alanine + di-trans,poly-cis-Undecaprenyl phosphate => Undecaprenyl-diphospho-N-acetylmuramoyl-L-alanyl-D-glutamyl-meso-2,6-diaminopimeloyl-D-alanyl-D-alanine. UDP-N-acetylmuramoyl-L-alanyl-D-glutamyl-6-carboxy-L-lysyl-D-alanyl-D-alanine + di-trans,poly-cis-Undecaprenyl phosphate <=> UMP + Undecaprenyl-diphospho-N-acetylmuramoyl-L-alanyl-D-glutamyl-meso-2,6-diaminopimeloyl-D-alanyl-D-alanine (R05630, EC 2.7.8.13). Catalysed by phospho-N-acetylmuramoyl-pentapeptide-transferase: CP981_10340.
Undecaprenyl-diphospho-N-acetylmuramoyl-L-alanyl-D-glutamyl-meso-2,6-diaminopimeloyl-D-alanyl-D-alanine => Undecaprenyl-diphospho-N-acetylmuramoyl-(N-acetylglucosamine)-L-alanyl-D-glutamyl-meso-2,6-diaminopimeloyl-D-alanyl-D-alanine. Undecaprenyl-diphospho-N-acetylmuramoyl-L-alanyl-D-glutamyl-meso-2,6-diaminopimeloyl-D-alanyl-D-alanine + UDP-N-acetyl-alpha-D-glucosamine <=> Undecaprenyl-diphospho-N-acetylmuramoyl-(N-acetylglucosamine)-L-alanyl-D-glutamyl-meso-2,6-diaminopimeloyl-D-alanyl-D-alanine + UDP (R05032, EC 2.4.1.227). Catalysed by UDP-N-acetylglucosamine--N-acetylmuramyl-(pentapeptide) pyrophosphoryl-undecaprenol N-acetylglucosamine transferase: murG, CP981_26855.
UDP-N-acetyl-3-(1-carboxyvinyl)-D-glucosamine => UDP-N-acetylmuramate. UDP-N-acetylmuramate + NADP+ <=> UDP-N-acetyl-3-(1-carboxyvinyl)-D-glucosamine + NADPH + H+ (R03192, EC 1.3.1.98). Catalysed by UDP-N-acetylmuramate dehydrogenase: CP981_17465, CP981_33930.
D-Alanine <=> D-Alanyl-D-alanine. ATP + 2 D-Alanine <=> ADP + Orthophosphate + D-Alanyl-D-alanine (R01150, EC 6.3.2.4). Catalysed by D-alanine-D-alanine ligase: CP981_27685.
trans,trans-Farnesyl diphosphate => di-trans,poly-cis-Undecaprenyl diphosphate. trans,trans-Farnesyl diphosphate + 8 Isopentenyl diphosphate <=> di-trans,poly-cis-Undecaprenyl diphosphate + 8 Diphosphate (R06447, EC 2.5.1.31). Catalysed by undecaprenyl diphosphate synthase: CP981_12925.
di-trans,poly-cis-Undecaprenyl diphosphate => di-trans,poly-cis-Undecaprenyl phosphate. di-trans,poly-cis-Undecaprenyl diphosphate + H2O <=> di-trans,poly-cis-Undecaprenyl phosphate + Orthophosphate (R05627, EC 3.6.1.27). Catalysed by undecaprenyl-diphosphatase: CP981_03155, CP981_34915; undecaprenyl-diphosphatase: CP981_22465.

Other genes on the map
CP981_10355: penicillin-binding protein 2 [K03587; EC 3.4.16.4]
ftsW (CP981_10330): putative lipid II flippase FtsW [K03588; EC 2.4.99.28]
CP981_19490: FtsW\/RodA\/SpoVE family cell cycle protein [K03588; EC 2.4.99.28]
CP981_26515: FtsW\/RodA\/SpoVE family cell cycle protein [K03588; EC 2.4.99.28]
CP981_13400: penicillin-binding protein 2 [K05364]
CP981_19495: penicillin-binding protein 2 [K05364]
CP981_24610: penicillin-binding protein 2 [K05364]
CP981_26510: penicillin-binding protein 2 [K05364]
CP981_25080: penicillin-binding protein [K05366; EC 2.4.99.28, 3.4.16.4]
mrdA (CP981_13365): penicillin-binding protein 2 [K05515; EC 3.4.16.4]
rodA (CP981_13360): rod shape-determining protein RodA [K05837; EC 2.4.99.28]
CP981_16670: D-alanyl-D-alanine carboxypeptidase [K07258; EC 3.4.16.4]
CP981_24180: DUF5136 domain-containing protein [K07258; EC 3.4.16.4]
CP981_32310: D-alanyl-D-alanine carboxypeptidase [K07258; EC 3.4.16.4]
CP981_32620: D-alanyl-D-alanine carboxypeptidase [K07258; EC 3.4.16.4]
CP981_34420: D-alanyl-D-alanine carboxypeptidase [K07258; EC 3.4.16.4]
CP981_34745: D-alanyl-D-alanine carboxypeptidase [K07258; EC 3.4.16.4]
dacB (CP981_22005): D-alanyl-D-alanine carboxypeptidase/D-alanyl-D-alanine-endopeptidase [K07259; EC 3.4.16.4, 3.4.21.-]
dacB (CP981_36470): D-alanyl-D-alanine carboxypeptidase/D-alanyl-D-alanine-endopeptidase [K07259; EC 3.4.16.4, 3.4.21.-]
